Polypeptide chain elongation in Macrococcus epidermidis

Class: Protein biosynthesis. Proteins placed by automatic annotation (unreviewed entries).

Other members. Genes: efp (BHU61_05155, A0A327ZX29)
